One subsystem of AGORA2 Blautia wexlerae ERR1022296, a genome-scale metabolic model of Blautia wexlerae ERR1022296, version 2.01: 14 reactions and 2 genes.

1. Chorismate pyruvate lyase, EC 4.1.3.40
   chorismate -> 4-hydroxybenzoate + Pyruvate  (cytosol)

2. Hydroxybenzoate octaprenyltransferase, EC 2.5.1.39
   4-hydroxybenzoate + all-trans-Octaprenyl diphosphate -> 3-Octaprenyl-4-hydroxybenzoate + Diphosphate  (cytosol)

3. Octaprenyl-hydroxybenzoate decarboxylase, EC 4.1.1.-
   3-Octaprenyl-4-hydroxybenzoate + proton -> 2-Octaprenylphenol + Carbon dioxide  (cytosol)

4. 2-Octaprenylphenol hydroxylase (anaerobic)
   2-Octaprenylphenol + 2 ATP + 3 Water + Nicotinamide adenine dinucleotide -> 2-Octaprenyl-6-hydroxyphenol + 2 ADP + 3 proton + Nicotinamide adenine dinucleotide - reduced + 2 hydrogenphosphate  (cytosol)

5. 2-octaprenyl-6-hydroxyphenol methylase, EC 2.1.1.222, 2.1.1.64
   2-Octaprenyl-6-hydroxyphenol + S-Adenosyl-L-methionine -> 2-Octaprenyl-6-methoxyphenol + S-Adenosyl-L-homocysteine + proton  (cytosol)

6. 2-octaprenyl-6-methoxyphenol hydroxylase (anaerobic), EC 1.14.13.-
   2-Octaprenyl-6-methoxyphenol + 2 ATP + 3 Water + Nicotinamide adenine dinucleotide -> 2-Octaprenyl-6-methoxy-1,4-benzoquinol + 2 ADP + 3 proton + Nicotinamide adenine dinucleotide - reduced + 2 hydrogenphosphate  (cytosol)

7. 2-Octaprenyl-6-methoxy-benzoquinol methylase, EC 2.1.1.201
   2-Octaprenyl-6-methoxy-1,4-benzoquinol + S-Adenosyl-L-methionine -> 2-Octaprenyl-3-methyl-6-methoxy- 1,4-benzoquinol + S-Adenosyl-L-homocysteine + proton  (cytosol)

8. 2-Octaprenyl-3-methyl-6-methoxy-1,4-benzoquinol hydroxylase (anaerobic), EC 1.14.13.-
   2-Octaprenyl-3-methyl-6-methoxy- 1,4-benzoquinol + 2 ATP + 3 Water + Nicotinamide adenine dinucleotide -> 2-Octaprenyl-3-methyl-5-hydroxy-6-methoxy-1,4-benzoquinol + 2 ADP + 3 proton + Nicotinamide adenine dinucleotide - reduced + 2 hydrogenphosphate  (cytosol)

9. 3-Dimethylubiquinonol 3-methyltransferase, EC 2.1.1.64
   2-Octaprenyl-3-methyl-5-hydroxy-6-methoxy-1,4-benzoquinol + S-Adenosyl-L-methionine -> S-Adenosyl-L-homocysteine + proton + Ubiquinol-8  (cytosol)

10. S-adenosylmethione:2-demthylmenaquinone methyltransferase (menaquinone 7), reversed, EC 2.1.1.163
   S-Adenosyl-L-homocysteine + proton + Menaquinone 7 -> 2-Demethylmenaquinone 7 + S-Adenosyl-L-methionine  (cytosol)

11. 1,4-dihydroxy-2-naphthoate polyprenyltransferase, EC 2.5.1.74
   2-Demethylmenaquinone 7 + Carbon dioxide + Nicotinamide adenine dinucleotide - reduced + Diphosphate -> 1,4-Dihydroxy-2-naphthoate + all-trans-Heptaprenyl diphosphate + Nicotinamide adenine dinucleotide  (cytosol)

12. 1,4-dihydroxy-2-naphthoate octaprenyltransferase, EC 2.5.1.74
   1,4-Dihydroxy-2-naphthoate + proton + all-trans-Octaprenyl diphosphate -> 2-Demethylmenaquinol 8 + Carbon dioxide + Diphosphate  (cytosol)

13. S-adenosylmethione:2-demthylmenaquinole methyltransferase (menaquinone 8), EC 2.1.1.163
   2-Demethylmenaquinol 8 + S-Adenosyl-L-methionine -> S-Adenosyl-L-homocysteine + proton + Menaquinol 8  (cytosol)

14. 2-succinyl-5-enolpyruvyl-6-hydroxy-3-cyclohexene-1-carboxylic-acid synthase, EC 2.2.1.9
   2-Oxoglutarate + proton + Isochorismate -> 2-Succinyl-5-enolpyruvyl-6-hydroxy-3-cyclohexene-1-carboxylate + Carbon dioxide  (cytosol)
   Genes: ERR1022296.contigs.RAST.CDS.2672 or ERR1022296.contigs.RAST.CDS.2592

Genes: ERR1022296.contigs.RAST.CDS.2672, ERR1022296.contigs.RAST.CDS.2592

Subsystem: Ubiquinone and other terpenoid-quinone biosynthesis